Pathway: Bacterial chemotaxis - Proteus hauseri
KEGG pathway phau02030
Organism: Proteus hauseri (Prokaryotes > Bacteria > Enterobacteria > Proteus)
Derived from the reference map by orthology, which does not show that the pathway is active here.
Class: Cellular Processes > Cell motility

Interactions and regulation (reference wiring, genes placed by orthology)
* Key: -> activation, -| inhibition, => induced expression, =| repressed expression, --- binding, -+- dissociation, ..> indirect effect, -/- lost interaction, ... state change.
* PH4a_00065 [cheA]/PH4a_18050 [cheA] -> PH4a_18020 [cheY]; PH4a_18025 [cheB] (phosphorylation)
* PH4a_18025 [cheB] -> PH4a_02010 [mcp] group (PH4a_02010 [mcp], PH4a_00055 [tsr], PH4a_04100 [tsr], PH4a_05625 [tsr], PH4a_05630 [tsr], PH4a_14030 [tsr], PH4a_18040 [tsr], PH4a_13290 [tar], PH4a_00050 [tap], PH4a_18035 [tap]); PH4a_05635 [aer] (demethylation, inhibition)
* PH4a_05635 [aer] -> the complex of PH4a_00060 [cheW]/PH4a_18045 [cheW] + PH4a_00065 [cheA]/PH4a_18050 [cheA]
* PH4a_02010 [mcp] group -> the complex of PH4a_00060 [cheW]/PH4a_18045 [cheW] + PH4a_00065 [cheA]/PH4a_18050 [cheA]
* PH4a_18020 [cheY] ..> the complex of PH4a_17890 [fliN] + PH4a_17885 [fliM] + PH4a_17855 [fliG]
* the complex of PH4a_17890 [fliN] + PH4a_17885 [fliM] + PH4a_17855 [fliG] ..> the complex of motA + PH4a_00070 [motB]/PH4a_18055 [motB]
* PH4a_00045 [cheR]/PH4a_18030 [cheR] -> PH4a_02010 [mcp] group; PH4a_05635 [aer] (methylation, inhibition)
* PH4a_18015 [cheZ] -| PH4a_18020 [cheY] (dephosphorylation)
* PH4a_17890 [fliN] -| PH4a_18020 [cheY] (dephosphorylation)
* D-Ribose -> PH4a_10440 [rbsB]
* Dipeptide -> PH4a_05825 [dppA]
* PH4a_05825 [dppA] -> PH4a_00050 [tap]/PH4a_18035 [tap]
* PH4a_00050 [tap]/PH4a_18035 [tap] -> the complex of PH4a_00060 [cheW]/PH4a_18045 [cheW] + PH4a_00065 [cheA]/PH4a_18050 [cheA]
* Serine -> PH4a_00055 [tsr] group (PH4a_00055 [tsr], PH4a_04100 [tsr], PH4a_05625 [tsr], PH4a_05630 [tsr], PH4a_14030 [tsr], PH4a_18040 [tsr])
* PH4a_00055 [tsr] group -> the complex of PH4a_00060 [cheW]/PH4a_18045 [cheW] + PH4a_00065 [cheA]/PH4a_18050 [cheA]
* L-Aspartate -> PH4a_13290 [tar]
* PH4a_13290 [tar] -> the complex of PH4a_00060 [cheW]/PH4a_18045 [cheW] + PH4a_00065 [cheA]/PH4a_18050 [cheA]

Genes
* PH4a_02010: methyl-accepting chemotaxis protein [K03406]
* PH4a_00055: methyl-accepting chemotaxis protein II [K05874]
* PH4a_04100: methyl-accepting chemotaxis protein [K05874]
* PH4a_05625: methyl-accepting chemotaxis protein [K05874]
* PH4a_05630: methyl-accepting chemotaxis protein [K05874]
* PH4a_14030: chemotaxis protein [K05874]
* PH4a_18040: methyl-accepting chemotaxis protein II [K05874]
* PH4a_13290: methyl-accepting chemotaxis protein [K05875]
* PH4a_00050: chemotaxis protein [K05877]
* PH4a_18035: chemotaxis protein [K05877]
* PH4a_05635: hypothetical protein [K03776]
* PH4a_10440: ribose ABC transporter substrate-binding protein RbsB [K10439]
* PH4a_05825: ABC transporter substrate-binding protein [K12368]
* PH4a_00065: chemotaxis protein CheA [K03407; EC 2.7.13.3]
* PH4a_18050: chemotaxis protein CheA [K03407; EC 2.7.13.3]
* PH4a_00060: chemotaxis protein CheW [K03408]
* PH4a_18045: chemotaxis protein CheW [K03408]
* PH4a_18020: chemotaxis protein CheY [K03413]
* PH4a_18015: protein phosphatase CheZ [K03414]
* PH4a_18025: chemotaxis response regulator protein-glutamate methylesterase [K03412; EC 3.1.1.61, 3.5.1.44]
* PH4a_00045: protein-glutamate O-methyltransferase CheR [K00575; EC 2.1.1.80]
* PH4a_18030: protein-glutamate O-methyltransferase CheR [K00575; EC 2.1.1.80]
* PH4a_17855: flagellar motor switch protein FliG [K02410]
* PH4a_17885: flagellar motor switch protein FliM [K02416]
* PH4a_17890: flagellar motor switch protein FliN [K02417]
* motA (PH4a_00075): flagellar motor stator protein MotA [K02556]
* motA (PH4a_18060): flagellar motor stator protein MotA [K02556]
* PH4a_00070: motility protein MotB [K02557]
* PH4a_18055: motility protein MotB [K02557]
